# Protein homeostasis > protein quality control > mitochondrial Hsp70 chaperone system > co-chaperone (Hsp40)

Organism: Actinidia chinensis
Source: MapMan bin assignment (PLAZA 5.0)

Genes assigned to this bin (3):
- Actinidia20687
- Actinidia28305
- Actinidia29603

Identifier: 19.1.3.2
Parent bin: Protein homeostasis > protein quality control > mitochondrial Hsp70 chaperone system
